Organism: Avicennia marina
Source: MapMan bin assignment (PLAZA 5.0)

Genes assigned to this bin (9):
MSTRG.25030, MSTRG.12573, MSTRG.22949, MSTRG.23659, MSTRG.1021, MSTRG.4496, MSTRG.12492, MSTRG.2814, MSTRG.18208

MapMan bin: RNA biosynthesis > transcriptional regulation > transcription factor (BSD)
Identifier: 15.5.33
Parent bin: RNA biosynthesis > transcriptional regulation
